Organism: Yimella lutea. Proteins placed by automatic annotation (unreviewed entries).

Sub-pathway: 1-deoxy-D-xylulose 5-phosphate from D-glyceraldehyde 3-phosphate and pyruvate
Step 1 of 1: 1-deoxy-D-xylulose-5-phosphate synthase (EC 2.2.1.7). Genes: dxs (FB459_1756, A0A542EG53)
  D-glyceraldehyde 3-phosphate + pyruvate + H(+) = 1-deoxy-D-xylulose 5-phosphate + CO2 [RHEA:12605]

Pathway: 1-deoxy-D-xylulose 5-phosphate biosynthesis (metabolic intermediate biosynthesis) in Yimella lutea.
